L-serine biosynthesis in Aureimonas fodinaquatilis

Class: Amino-acid biosynthesis. Proteins placed by automatic annotation (unreviewed entries).

Sub-pathway: L-serine from 3-phospho-D-glycerate
Step 1 of 3: phosphoglycerate dehydrogenase (EC 1.1.1.95). Genes: FPY71_11855 (A0A5B0E0Y8)
  (2R)-3-phosphoglycerate + NAD(+) = 3-phosphooxypyruvate + NADH + H(+) [RHEA:12641]
Step 2 of 3: phosphoserine transaminase (EC 2.6.1.52). Genes: FPY71_11860 (A0A5B0E001)
  O-phospho-L-serine + 2-oxoglutarate = 3-phosphooxypyruvate + L-glutamate [RHEA:14329]
Step 3 of 3: phosphoserine phosphatase (EC 3.1.3.3). Genes: serB (FPY71_03820, A0A5B0E0A9)
  O-phospho-L-serine + H2O = L-serine + phosphate [RHEA:21208]
  O-phospho-D-serine + H2O = D-serine + phosphate [RHEA:24873]
